2754694.3 (emmamglass/ProbioticsAndWomensHealth): Tryptophan metabolism
Organism: Chryseobacterium manosquense
7 reactions and 9 genes.
The model file names no subsystems; reactions are grouped by the subsystem or pathway that their identifiers have in BiGG, VMH, KEGG or MetaCyc, so a group may be only a fragment of its pathway.
Gene identifiers with a prefix, such as nia:A8C56_07760, appear to be sequence matches in KEGG and can belong to other species.

reaction | equation | compartment | EC | gene rule | PMID
rxn11962_c: Hydorogen-peroxide:hydrogen-peroxide oxidoreductase | 2 3-Hydroxyanthranilate + 4 O2 -> 2 O2- + Cinnavalininate + 2 H2O2 + 2 H+ | cytosol | 1.11.1.21, 1.11.1.6 | nia:A8C56_07760 or sauo:BV401_39280 or cil:EG358_00275 | -
rxn02743_c: 2-Aminomuconate Aminohydrolase | o-Aminomuconate + H2O -> 4-Oxalocrotonate + NH3 | cytosol | 3.5.99.5 | hye:AM218_01200 | -
rxn38702_c: Indole Acetamide Hydrolase | Indole-3-acetamide + H2O -> Indoleacetate + NH3 | cytosol | 3.5.1.4 | lagg:B0E33_10030 | -
rxn31901_c: Indole-3-acetaldehyde:NAD+ oxidoreductase | Indoleacetaldehyde + H2O + NAD <-> NADH + 2 H+ + Indoleacetate | cytosol | 1.2.1.3 | fba:FIC_00788 or fba:FIC_01042 | -
rxn33618_c: 2-Oxoadipate Dehydrogenase Complex | 2-Oxoadipate + NAD + CoA <-> NADH + CO2 + Glutaryl-CoA | cytosol | 1.2.4.2, 1.8.1.4, 2.3.1.61 | chrz:CO230_07230 | -
rxn00473_c: L-Tryptophan Indole-Lyase (Deaminating; Pyruvate-Forming) | L-Tryptophan + H2O <-> indol + NH3 + Pyruvate | cytosol | 4.1.99.1 | fba:FIC_02450 | -
rxn33432_c: 5-Hydroxyindoleacetaldehyde:NAD+ oxidoreductase | 5-Hydroxyindoleacetaldehyde + H2O + NAD <-> 5-Hydroxyindoleacetate + NADH + 2 H+ | cytosol | 1.2.1.3 | fba:FIC_00788 or fba:FIC_01042 | -